EMBL GEMs Simplicispira psychrophila DSM 11588: Transport, extracellular
Organism: Simplicispira psychrophila DSM 11588
27 reactions and 14 genes.
The model file names no subsystems; reactions are grouped by the subsystem or pathway that their identifiers have in BiGG, VMH, KEGG or MetaCyc, so a group may be only a fragment of its pathway.

- Acetaldehyde [extracellular space] <-> Acetaldehyde [cytosol]. Acetaldehyde reversible transport, spontaneous (no gene).
- L-Alanine [extracellular space] + H+ [extracellular space] <-> L-Alanine [cytosol] + H+ [cytosol]. L alanine reversible transport via proton symport, encoded by WP_027994807.1.
- L-Alanine [extracellular space] + Sodium [extracellular space] -> L-Alanine [cytosol] + Sodium [cytosol]. Alanine-Sodium symporter, encoded by WP_027994807.1.
- L-Aspartate [extracellular space] + 2 H+ [extracellular space] -> L-Aspartate [cytosol] + 2 H+ [cytosol]. Aspartate transport via proton symport (2 H), encoded by WP_027996354.1.
- Benzoate [extracellular space] <-> Benzoate [cytosol]. Benzoate transport (diffusion), spontaneous (no gene).
- 1,5-Diaminopentane [cytosol] + H+ [extracellular space] + L-Lysine [extracellular space] -> H+ [cytosol] + L-Lysine [cytosol] + 1,5-Diaminopentane [extracellular space]. Lysine/Cadaverine antiporter, no gene assigned.
- Choline [extracellular space] + H+ [extracellular space] <-> Choline [cytosol] + H+ [cytosol]. Choline transport via proton symport, encoded by WP_084153694.1.
- CO2 [extracellular space] <-> CO2 [cytosol]. CO2 transporter via diffusion, spontaneous (no gene).
- Ethanolamine [extracellular space] <-> Ethanolamine [cytosol]. Ethanolamine transport via diffusion  extracellular, no gene assigned.
- Fumarate [extracellular space] + 2 H+ [extracellular space] -> Fumarate [cytosol] + 2 H+ [cytosol]. Fumarate transport via proton symport (2 H), encoded by WP_027996354.1.
- Glycine [extracellular space] + H+ [extracellular space] <-> Glycine [cytosol] + H+ [cytosol]. Glycine reversible transport via proton symport, encoded by WP_027994807.1.
- H2O [extracellular space] <-> H2O [cytosol]. H2O transport via diffusion, spontaneous (no gene).
- Hydrogen sulfide [extracellular space] <-> Hydrogen sulfide [cytosol]. H2St, spontaneous (no gene).
- H+ [extracellular space] + Potassium [extracellular space] -> H+ [cytosol] + Potassium [cytosol]. Potassium reversible transport  via proton symport, encoded by WP_027996558.1.
- 2 H+ [extracellular space] + L-Malate [extracellular space] -> 2 H+ [cytosol] + L-Malate [cytosol]. Malate transport via proton symport (2 H), encoded by WP_027996354.1.
- Nicotinate [extracellular space] -> Nicotinate [cytosol]. Nicotinic acid transport, no gene assigned.
- Sodium [cytosol] + H+ [extracellular space] -> H+ [cytosol] + Sodium [extracellular space]. Sodium proton antiporter  HNA is 11, encoded by WP_027995984.1 or WP_027995985.1 or WP_027995989.1 or WP_037472676.1.
- Ammonium [extracellular space] <-> Ammonium [cytosol]. Ammonia reversible transport, encoded by WP_027994847.1 (can also be spontaneous).
- O2 [extracellular space] <-> O2 [cytosol]. O2 transport  diffusion, spontaneous (no gene).
- H+ [extracellular space] + Phosphate [extracellular space] <-> H+ [cytosol] + Phosphate [cytosol]. Phosphate reversible transport via symport, encoded by WP_027995669.1.
- Sodium [extracellular space] + (R)-Pantothenate [extracellular space] <-> Sodium [cytosol] + (R)-Pantothenate [cytosol]. Pantothenate sodium symporter, encoded by WP_027996857.1.
- Sodium [extracellular space] + L-Proline [extracellular space] -> Sodium [cytosol] + L-Proline [cytosol]. Na+/Proline-L symporter, encoded by WP_027996847.1.
- Pyridoxine [extracellular space] <-> Pyridoxine [cytosol]. Pyridoxine transport via diffusion, no gene assigned.
- Sodium [extracellular space] + L-Serine [extracellular space] -> Sodium [cytosol] + L-Serine [cytosol]. L-serine via sodium symport, encoded by WP_027996257.1.
- Spermidine [cytosol] + H+ [extracellular space] -> H+ [cytosol] + Spermidine [extracellular space]. Spermidine transport out via proton antiport, encoded by WP_027994574.1.
- 2 H+ [extracellular space] + Succinate [extracellular space] -> 2 H+ [cytosol] + Succinate [cytosol]. Succinate transport via proton symport (2 H), encoded by WP_027996354.1.
- Sodium [extracellular space] + L-Threonine [extracellular space] -> Sodium [cytosol] + L-Threonine [cytosol]. L-threonine  via sodium symport, encoded by WP_027996257.1.